Fatty acid biosynthesis in Parvularcula bermudensis HTCC2503

Class: Lipid metabolism. Proteins placed by automatic annotation (unreviewed entries).

Member: enoyl-[acyl-carrier-protein] reductase (NADH) (EC 1.3.1.9). Genes: PB2503_03782 (E0TE10)
  a 2,3-saturated acyl-[ACP] + NAD(+) = a (2E)-enoyl-[ACP] + NADH + H(+) [RHEA:10240]
Member: beta-ketoacyl-[acyl-carrier-protein] synthase III (EC 2.3.1.180). Genes: fabH (PB2503_01322, E0TBG8)
  malonyl-[ACP] + acetyl-CoA + H(+) = 3-oxobutanoyl-[ACP] + CO2 + CoA [RHEA:12080]
Member: 3-hydroxyacyl-[acyl-carrier-protein] dehydratase (EC 4.2.1.59). Genes: PB2503_03767 (E0TE07)
  a (3R)-hydroxyacyl-[ACP] = a (2E)-enoyl-[ACP] + H2O [RHEA:13097]
Member: 3-oxoacyl-[acyl-carrier-protein] reductase (EC 1.1.1.100). Genes: PB2503_11249 (E0TC39)
  a (3R)-hydroxyacyl-[ACP] + NADP(+) = a 3-oxoacyl-[ACP] + NADPH + H(+) [RHEA:17397]
Member: beta-ketoacyl-[acyl-carrier-protein] synthase I (EC 2.3.1.41); beta-ketoacyl-[acyl-carrier-protein] synthase II (EC 2.3.1.179). Genes: PB2503_11239 (E0TC37)
  a fatty acyl-[ACP] + malonyl-[ACP] + H(+) = a 3-oxoacyl-[ACP] + holo-[ACP] + CO2 [RHEA:22836]
  (9Z)-hexadecenoyl-[ACP] + malonyl-[ACP] + H(+) = 3-oxo-(11Z)-octadecenoyl-[ACP] + holo-[ACP] + CO2 [RHEA:55040]
Other members. Genes: acpP (PB2503_11244, E0TC38), PB2503_09764 (E0TDT9)
